4-aminobutanoate degradation in Mytilus coruscus

Class: Amino-acid degradation. Proteins placed by automatic annotation (unreviewed entries).

Member: succinate-semialdehyde dehydrogenase (NAD(+)) (EC 1.2.1.24); succinate-semialdehyde dehydrogenase [NAD(P)(+)] (EC 1.2.1.16). Genes: MCOR_4241 (A0A6J8A6P0)
  succinate semialdehyde + NAD(+) + H2O = succinate + NADH + 2 H(+) [RHEA:13217]
